Phenylalanine, tyrosine and tryptophan biosynthesis - Polypterus senegalus (gray bichir)
KEGG pathway psex00400
Organism: Polypterus senegalus (gray bichir) (Eukaryotes > Animals > Fishes > other Actinopterygii)
Derived from the reference map by orthology, which does not show that the pathway is active here.
Class: Metabolism > Amino acid metabolism

Reactions
- Phenylpyruvate <=> L-Phenylalanine. L-Phenylalanine + 2-Oxoglutarate <=> Phenylpyruvate + L-Glutamate (R00694, EC 2.6.1.1, 2.6.1.5). Catalysed by tyrosine aminotransferase: tat (120535545); aspartate aminotransferase, cytoplasmic: 120539755, got1 (120542360); aspartate aminotransferase, mitochondrial: got2a (120535309).
- 3-(4-Hydroxyphenyl)pyruvate <=> L-Tyrosine. L-Tyrosine + 2-Oxoglutarate <=> 3-(4-Hydroxyphenyl)pyruvate + L-Glutamate (R00734, EC 2.6.1.1, 2.6.1.5). Catalysed by tyrosine aminotransferase: tat; aspartate aminotransferase, cytoplasmic: 120539755, got1; aspartate aminotransferase, mitochondrial: got2a.
- L-Phenylalanine => Phenylpyruvate. L-Phenylalanine + H2O + Oxygen <=> Phenylpyruvate + Ammonia + Hydrogen peroxide (R00689, EC 1.4.3.2). Catalysed by L-amino-acid oxidase: il4i1 (120535817), 120536710.
- L-Phenylalanine => L-Tyrosine. Tetrahydrobiopterin + L-Phenylalanine + Oxygen <=> Dihydrobiopterin + L-Tyrosine + H2O (R01795, EC 1.14.16.1). Catalysed by phenylalanine-4-hydroxylase: pah (120534264).
- L-Tyrosine => 3-(4-Hydroxyphenyl)pyruvate. L-Tyrosine + H2O + Oxygen <=> 3-(4-Hydroxyphenyl)pyruvate + Ammonia + Hydrogen peroxide (R00729, EC 1.4.3.2). Catalysed by L-amino-acid oxidase: il4i1, 120536710.
